Thiamine diphosphate biosynthesis in Usitatibacter palustris

Class: Cofactor biosynthesis. Proteins placed by automatic annotation (unreviewed entries).

Sub-pathway: thiamine phosphate from 4-amino-2-methyl-5-diphosphomethylpyrimidine and 4-methyl-5-(2-phosphoethyl)-thiazole
Step 1 of 1: thiamine phosphate synthase (EC 2.5.1.3). Genes: thiE_1 (DSM104440_00034, A0A6M4H1N5)
  4-methyl-5-(2-phosphooxyethyl)-thiazole + 4-amino-2-methyl-5-(diphosphooxymethyl)pyrimidine + H(+) = thiamine phosphate + diphosphate [RHEA:22328]
  2-(2-carboxy-4-methylthiazol-5-yl)ethyl phosphate + 4-amino-2-methyl-5-(diphosphooxymethyl)pyrimidine + 2 H(+) = thiamine phosphate + CO2 + diphosphate [RHEA:47848]
  2-[(2R,5Z)-2-carboxy-4-methylthiazol-5(2H)-ylidene]ethyl phosphate + 4-amino-2-methyl-5-(diphosphooxymethyl)pyrimidine + 2 H(+) = thiamine phosphate + CO2 + diphosphate [RHEA:47844]

Sub-pathway: thiamine diphosphate from thiamine phosphate
Step 1 of 1: thiamine-phosphate kinase (EC 2.7.4.16). Genes: thiL (DSM104440_01535, A0A6M4H6A6)
  thiamine phosphate + ATP = thiamine diphosphate + ADP [RHEA:15913]

Not placed at a step:
Member: phosphomethylpyrimidine synthase (EC 4.1.99.17). Genes: thiC (DSM104440_00049, A0A6M4H5T3)
  5-amino-1-(5-phospho-beta-D-ribosyl)imidazole + S-adenosyl-L-methionine = 4-amino-2-methyl-5-(phosphooxymethyl)pyrimidine + CO + 5'-deoxyadenosine + formate + L-methionine + 3 H(+) [RHEA:24840]
Member: thiazole synthase (EC 2.8.1.10). Genes: thiG (DSM104440_00082, A0A6M4H1C8)
  [ThiS sulfur-carrier protein]-C-terminal-Gly-aminoethanethioate + 2-iminoacetate + 1-deoxy-D-xylulose 5-phosphate = [ThiS sulfur-carrier protein]-C-terminal Gly-Gly + 2-[(2R,5Z)-2-carboxy-4-methylthiazol-5(2H)-ylidene]ethyl phosphate + 2 H2O + H(+) [RHEA:26297]
Other members. Genes: thiD (DSM104440_00035, A0A6M4H3H1)
